Citric Acid Cycle in Bordetella parapertussis Bpp5
Subsystem of EMBL GEMs Bordetella parapertussis Bpp5, a genome-scale metabolic model of Bordetella parapertussis Bpp5. It holds 12 reactions and 16 genes.
The model file names no subsystems; reactions are grouped by the subsystem or pathway that their identifiers have in BiGG, VMH, KEGG or MetaCyc, so a group may be only a fragment of its pathway.

reaction | equation | compartment | EC | gene rule | PMID
Oxoglutarate dehydrogenase (dihydrolipoamide S-succinyltransferase) | CoA + S Succinyldihydrolipoamide -> Succinyl-CoA + Dihydrolipoamide | cytosol | 2.3.1.61 | YP_006896991.1 | -
Succinyl-CoA synthetase (ADP-forming) | ATP + CoA + Succinate <-> ADP + Phosphate + Succinyl-CoA | cytosol | 6.2.1.5 | YP_006895902.1 and YP_006895903.1 | -
Fumarate reductase | 2-Demethylmenaquinol 8 + Fumarate -> 2-Demethylmenaquinone 8 + Succinate | cytosol | 1.3.99.1 | - | -
Fumarase | Fumarate + H2O <-> L-Malate | cytosol | 4.2.1.2 | YP_006895038.1 or YP_006895052.1 or (YP_006894420.1 and YP_006894421.1) | -
Malate dehydrogenase | L-Malate + NAD+ <-> H+ + NADH + Oxaloacetate | cytosol | 1.1.1.37 | YP_006895825.1 or YP_006897006.1 | -
Citrate synthase | Acetyl-CoA + H2O + Oxaloacetate -> Citrate + CoA + H+ | cytosol | 2.3.3.3 | YP_006896999.1 | -
Aconitase | Citrate <-> Isocitrate | cytosol | 4.2.1.3 | YP_006895516.1 | -
Aconitase (half-reaction B, Isocitrate hydro-lyase) | Cis-Aconitate + H2O <-> Isocitrate | cytosol | 4.2.1.3 | YP_006895516.1 | -
Isocitrate dehydrogenase (NADP) | Isocitrate + NADP+ <-> 2-Oxoglutarate + CO2 + NADPH | cytosol | 1.1.1.42 | YP_006895189.1 | -
2-Oxogluterate dehydrogenase | 2-Oxoglutarate + CoA + NAD+ -> CO2 + NADH + Succinyl-CoA | cytosol | 2.3.1.61 | (YP_006896301.1 and YP_006896991.1 and YP_006896992.1) or (YP_006896990.1 and YP_006896991.1 and YP_006896992.1) | -
Aconitase (half-reaction A, Citrate hydro-lyase) | Citrate <-> Cis-Aconitate + H2O | cytosol | 4.2.1.3 | YP_006895516.1 | -
Citrate lyase | Citrate -> Acetate + Oxaloacetate | cytosol | 4.1.3.6 | YP_006895040.1 | -